Organism: Streptococcus parasanguinis ATCC 15912. Proteins placed by automatic annotation (unreviewed entries).

Sub-pathway: D-galactose 6-phosphate and beta-D-glucose from lactose 6-phosphate
Step 1 of 1: 6-phospho-beta-galactosidase (EC 3.2.1.85). Genes: lacG (HMPREF0833_10687, F8DI11)
  a 6-phospho-beta-D-galactoside + H2O = D-galactose 6-phosphate + an alcohol [RHEA:24568]

Pathway: lactose degradation (carbohydrate metabolism) in Streptococcus parasanguinis ATCC 15912.
